One subsystem of EMBL GEMs Kitasatospora purpeofusca NRRL B 1817, a genome-scale metabolic model of Kitasatospora purpeofusca NRRL B 1817: 4 reactions and 5 genes.
The model file names no subsystems; reactions are grouped by the subsystem or pathway that their identifiers have in BiGG, VMH, KEGG or MetaCyc, so a group may be only a fragment of its pathway.

1. Glycine C acetyltransferase  irreversible, EC 2.3.1.37
   L-2-Amino-3-oxobutanoate + CoA => Acetyl-CoA + Glycine  (cytosol)
   Genes: WP_030395697.1

2. HSDx, EC 1.1.1.3
   L-Homoserine + NAD+ <=> L-Aspartate 4-semialdehyde + H+ + NADH  (cytosol)
   Genes: WP_030392800.1

3. L-allo-Threonine Aldolase, EC 4.1.2.5
   L-Allo-threonine => Acetaldehyde + Glycine  (cytosol)
   Genes: WP_030392159.1 or WP_030392227.1

4. Threonine aldolase, EC 4.1.2.5
   L-Threonine => Acetaldehyde + Glycine  (cytosol)
   Genes: WP_030392159.1 or WP_030392227.1 or WP_051741134.1

Genes: WP_030395697.1, WP_030392800.1, WP_030392159.1, WP_030392227.1, WP_051741134.1

Subsystem: Glycine, serine, alanine, and threonine metabolism